UDP-N-acetyl-alpha-D-glucosamine biosynthesis in Mycolicibacterium iranicum

Class: Nucleotide-sugar biosynthesis. Proteins placed by automatic annotation (unreviewed entries).

Sub-pathway: UDP-N-acetyl-alpha-D-glucosamine from N-acetyl-alpha-D-glucosamine 1-phosphate
Step 1 of 1: UDP-N-acetylglucosamine diphosphorylase (EC 2.7.7.23); glucosamine-1-phosphate N-acetyltransferase (EC 2.3.1.157). Genes: glmU (FHR72_002506, A0A839Q6C6)
  N-acetyl-alpha-D-glucosamine 1-phosphate + UTP + H(+) = UDP-N-acetyl-alpha-D-glucosamine + diphosphate [RHEA:13509]
  alpha-D-glucosamine 1-phosphate + acetyl-CoA = N-acetyl-alpha-D-glucosamine 1-phosphate + CoA + H(+) [RHEA:13725]
